# Predicted complex APOOL-CARD19-CRACR2B-IMMT and others
Organism: Homo sapiens
Complex Portal accession: CPX-19085

Components:
- MTX2 (Metaxin-2, UniProt O75431)
- IMMT (MICOS complex subunit MIC60, UniProt Q16891)
- MTX3 (Metaxin-3, UniProt Q5HYI7)
- APOOL (MICOS complex subunit MIC27, UniProt Q6UXV4)
- CRACR2B (EF-hand calcium-binding domain-containing protein 4A, UniProt Q8N4Y2)
- CARD19 (Caspase recruitment domain-containing protein 19, UniProt Q96LW7)
- SLC2A8 (Solute carrier family 2, facilitated glucose transporter member 8, UniProt Q9NY64)
- TRAK1 (Trafficking kinesin-binding protein 1, UniProt Q9UPV9)
- SAMM50 (Sorting and assembly machinery component 50 homolog, UniProt Q9Y512)

hu.MAP: huMAP3_09022.1
Evidence: machine learning method evidence used in automatic assertion (ECO:0008004)